# Vesicle trafficking > ER export trafficking > Coat protein II (COPII) coatomer machinery > coat protein recruiting > small GTPase (Sar1)

Organism: Aegilops tauschii
Source: MapMan bin assignment (PLAZA 5.0)

Genes assigned to this bin (4):
- AET3Gv20396200
- AET3Gv20465300
- AET5Gv20243100
- AET7Gv20831300

Identifier: 22.1.1.2.1
Parent bin: Vesicle trafficking > ER export trafficking > Coat protein II (COPII) coatomer machinery > coat protein recruiting
